Organism: Mus musculus (translated from human by orthology)

Regulation collected from pathway and interaction resources:
1. Akt1 (RAC-alpha serine/threonine-protein kinase) acts on [this gene product] [PhosphoSite, Sparser, iPTMnet; PMID 26027929]
2. Ar (Androgen receptor) regulates transcription of [this gene product] [HTRIdb; PMID 20610535]
3. Phosphorylation at Ser33 by Akt1 [PhosphoSite, Sparser; PMID 26027929]
4. Binding partners, no direction known: Babam2 [BioGRID, HINT, HPRD, InnateDB, IntAct, SPIKE; PMID 28009280, 17353931, 19261746, 19261748, 19615732, 21282113, 31253574, 33961781, 37398436, 16189514, 31515488]; Brcc3 [HINT, SPIKE; PMID 19615732, 20032457, 33961781]; Tnks2 [ELM, HINT, IntAct, LMPID, Lit-BM-17; PMID 22153077, 33961781, 26186194]; Trim27 [HuRI, IntAct; PMID 25416956, 31515488, 32296183]

Target: Babam1
Identifier: Q3UI43
Protein name: BRISC and BRCA1-A complex member 1